# Sulfur metabolism - Achromobacter denitrificans
KEGG pathway adt00920
Organism: Achromobacter denitrificans (Prokaryotes > Bacteria > Betaproteobacteria > Achromobacter)
The steps and any description are KEGG's general ones. This genome's genes are matched to them by orthology.
Class: Metabolism > Energy metabolism

[Cysteine biosynthesis, serine => cysteine (module M00021, complete in this genome)]
1) L-Serine => O-Acetyl-L-serine. L-Serine + Acetyl-CoA <=> O-Acetyl-L-serine + CoA (R00586, EC 2.3.1.30). Catalysed by serine O-acetyltransferase: APT56_19890.
2) O-Acetyl-L-serine + Hydrogen sulfide => L-Cysteine. O-Acetyl-L-serine + Hydrogen sulfide <=> L-Cysteine + Acetate (R00897, EC 2.5.1.47). Catalysed by cysteine synthase: APT56_00260.

[Assimilatory sulfate reduction, sulfate => H2S (module M00176, partly present)]
1) Sulfate <=> Adenylyl sulfate. ATP + Sulfate <=> Diphosphate + Adenylyl sulfate (R00529, EC 2.7.7.4). Catalysed by sulfate adenylyltransferase subunit 1: APT56_07700; sulfate adenylyltransferase subunit 2: APT56_07695.
2) Adenylyl sulfate => 3'-Phosphoadenylyl sulfate. Reaction R00509. No gene is listed for this step.
3) 3'-Phosphoadenylyl sulfate => Sulfite. Thioredoxin + 3'-Phosphoadenylyl sulfate <=> Thioredoxin disulfide + Sulfite + Adenosine 3',5'-bisphosphate (R02021, EC 1.8.4.8). Catalysed by phosphoadenosine phosphosulfate reductase: APT56_07690.
4) Sulfite <=> Hydrogen sulfide. Hydrogen sulfide + 3 NADP+ + 3 H2O <=> Sulfite + 3 NADPH + 3 H+ (R00858, EC 1.8.1.2). Catalysed by sulfite reductase (NADPH) flavoprotein alpha-component: APT56_23765; sulfite reductase (NADPH) hemoprotein beta-component: APT56_26085.

[Dimethylsulfoniopropionate (DMSP) degradation, demethylation pathway, DMSP => methanethiol (module M00990, partly present)]
1) S,S-Dimethyl-beta-propiothetin => 3-(Methylthio)propanoate. Reaction R10333. No gene is listed for this step.
2) 3-(Methylthio)propanoate => 3-(Methylthio)propanoyl-CoA. ATP + 3-(Methylthio)propanoate + CoA <=> AMP + Diphosphate + 3-(Methylthio)propanoyl-CoA (R10820, EC 6.2.1.44). Catalysed by 3-(methylthio)propionyl---CoA ligase: APT56_10755.
3) 3-(Methylthio)propanoyl-CoA => 3-(Methylthio)acryloyl-CoA. 3-(Methylthio)propanoyl-CoA + Acceptor <=> 3-(Methylthio)acryloyl-CoA + Reduced acceptor (R11130, EC 1.3.99.41). Catalysed by 3-(methylsulfanyl)propanoyl-CoA dehydrogenase: APT56_07660, APT56_10750.
4) 3-(Methylthio)acryloyl-CoA => Methanethiol + Acetaldehyde. Reaction R10936. No gene is listed for this step.

[Further reactions]
Thiosulfate => Tetrathionate. 2 Thiosulfate + 2 Ferricytochrome c <=> Tetrathionate + 2 Ferrocytochrome c (R00029, EC 1.8.2.2). Catalysed by thiosulfate dehydrogenase: APT56_14915, APT56_25040.
Sulfite => Sulfate. Sulfite + H2O + 2 Ferricytochrome c <=> Sulfate + 2 Ferrocytochrome c + 2 H+ (R00528, EC 1.8.2.1). Catalysed by sulfite dehydrogenase (cytochrome) subunit A: APT56_01735.
Hydrogen sulfide => Polysulfide. n Hydrogen sulfide + n Quinone <=> Polysulfide + n Hydroquinone (R10152, EC 1.8.5.4). Catalysed by sulfide:quinone oxidoreductase: APT56_18480, APT56_26915.
Thiosulfate => Sulfite. Thiosulfate + Cyanide ion <=> Sulfite + Thiocyanate (R01931, EC 2.8.1.1). Catalysed by thiosulfate/3-mercaptopyruvate sulfurtransferase: APT56_07995, APT56_13205.
Tetrathionate => Thiosulfate. Tetrathionate + 2 e- <=> 2 Thiosulfate (R10150). Catalysed by tetrathionate reductase subunit A: APT56_11075; tetrathionate reductase subunit B: APT56_11065; tetrathionate reductase subunit C: APT56_11070.
L-Homoserine => O-Succinyl-L-homoserine. Succinyl-CoA + L-Homoserine <=> CoA + O-Succinyl-L-homoserine (R01777, EC 2.3.1.46). Catalysed by homoserine O-acetyltransferase/O-succinyltransferase: metX (APT56_02515).
Alkanesulfonate => Sulfite. Alkanesulfonate + Reduced FMN + Oxygen <=> Aldehyde + FMN + Sulfite + H2O (R07210, EC 1.14.14.5). Catalysed by FMN reductase: APT56_01850; alkanesulfonate monooxygenase: APT56_01860.
Methanesulfonic acid => Sulfite. Methanesulfonic acid + Reduced FMN + Oxygen <=> FMN + Sulfite + H2O + Formaldehyde (R10206, EC 1.14.14.34, 1.14.14.5). Catalysed by FMN reductase: APT56_01850; alkanesulfonate monooxygenase: APT56_01860.

[Other genes on the map]
APT56_13610: thiosulfate transporter subunit [K02048]
APT56_07670: sulfate transporter subunit [K23163]
APT56_07675: sulfate ABC transporter permease [K02046]
APT56_13605: sulfate/thiosulfate transporter subunit [K02046]
APT56_07680: sulfate ABC transporter permease [K02047]
cysW (APT56_13600): sulfate/thiosulfate transporter permease subunit [K02047]
APT56_07685: sulfate ABC transporter ATP-binding protein [K02045; EC 7.3.2.3]
APT56_12685: taurine ABC transporter substrate-binding protein [K15551]
APT56_12675: taurine ABC transporter permease [K15552]
APT56_12680: nitrate ABC transporter ATP-binding protein [K10831; EC 7.6.2.7]
APT56_00635: ABC transporter substrate-binding protein [K15553]
APT56_01855: ABC transporter substrate-binding protein [K15553]
APT56_10425: ABC transporter substrate-binding protein [K15553]
APT56_10740: ABC transporter substrate-binding protein [K15553]
APT56_13580: nitrate ABC transporter substrate-binding protein [K15553]
APT56_22005: ABC transporter substrate-binding protein [K15553]
APT56_00625: ABC transporter permease [K15554]
APT56_01865: ABC transporter permease [K15554]
APT56_10430: sulfonate ABC transporter permease [K15554]
APT56_10735: nitrate ABC transporter permease [K15554]
APT56_13570: taurine ABC transporter permease [K15554]
APT56_13575: sulfonate ABC transporter [K15554]
APT56_21995: ABC transporter permease [K15554]
APT56_00630: ABC transporter ATP-binding protein [K15555; EC 7.6.2.14]
APT56_01890: sulfonate ABC transporter ATP-binding protein [K15555; EC 7.6.2.14]
APT56_10435: ABC transporter [K15555; EC 7.6.2.14]
APT56_10730: ABC transporter [K15555; EC 7.6.2.14]
APT56_13565: sulfonate ABC transporter ATP-binding protein [K15555; EC 7.6.2.14]
APT56_22000: mannosyltransferase [K15555; EC 7.6.2.14]

[Modules complete in this genome]
Cysteine biosynthesis, serine => cysteine (M00021)
